# Multi-process regulation > circadian clock system > morning element regulation > repression factor (TZP)

Organism: Schrenkiella parvula
Source: MapMan bin assignment (PLAZA 5.0)

Genes assigned to this bin (1):
- Sp2g08420

Identifier: 27.1.5.4
Parent bin: Multi-process regulation > circadian clock system > morning element regulation
